Organism: Hydrogenibacillus N12, genome GCF_019645935.1 (Bacilli); 4 of 12 orthologous groups of one pathway present.

- RlmH, 23S rRNA pseudoU1915 N3-methylase RlmH (COG1576; EC 2.1.1.177): K2M58_RS12310 (WP_220677776.1, 159 aa)
  pseudouridine(1915) in 23S rRNA + S-adenosyl-L-methionine = N(3)-methylpseudouridine(1915) in 23S rRNA + S-adenosyl-L-homocysteine + H(+)
- RlmK, 23S rRNA G2069 N7-methylase RlmK or C1962 C5-methylase RlmI (COG1092; EC 2.1.1.264): K2M58_RS09495 (WP_220677354.1, 480 aa)
  guanosine(2069) in 23S rRNA + S-adenosyl-L-methionine = N(2)-methylguanosine(2069) in 23S rRNA + S-adenosyl-L-homocysteine + H(+)
- RlmN, 23S rRNA A2503 and tRNA A37 adenine C2-methylase RlmN (COG0820; EC 2.1.1.192): K2M58_RS06960 (WP_220676958.1, 371 aa)
  (1) adenosine(2503) in 23S rRNA + 2 reduced [2Fe-2S]-[ferredoxin] + 2 S-adenosyl-L-methionine = 2-methyladenosine(2503) in 23S rRNA + 5'-deoxyadenosine + L-methionine + 2 oxidized [2Fe-2S]-[ferredoxin] + S-adenosyl-L-homocysteine. (2) adenosine(37) in tRNA + 2 reduced [2Fe-2S]-[ferredoxin] + 2 S-adenosyl-L-methionine = 2-methyladenosine(37) in tRNA + 5'-deoxyadenosine + L-methionine + 2 oxidized [2Fe-2S]-[ferredoxin] + S-adenosyl-L-homocysteine
- RluA, 23S rRNA- or tRNA-specific pseudouridine synthase RluA (COG0564; EC 5.4.99.28;EC 5.4.99.29): K2M58_RS05560 (WP_252393549.1, 399 aa), K2M58_RS07060 (WP_220676973.1, 260 aa), K2M58_RS10645 (WP_220677517.1, 315 aa)
  uridine(32) in tRNA = pseudouridine(32) in tRNA; uridine(746) in 23S rRNA = pseudouridine(746) in 23S rRNA
Not found in this genome: RlmE (COG0293), RlmF (COG3129), RlmJ (COG2961), RlmL (COG0116), RlmM (COG2933), RlhA (COG0826), MrnC (COG1939), YhaM (COG3481)

Pathway or system: 23S rRNA modification.
